MapMan bin: 14 > 7 > 4 > 2
Species: Solanum tuberosum
Database: MapMan bin assignment (Mercator4 v7, UniTato)
Identifier: 14.7.4.2
Parent bin: RNA biosynthesis > organellar gene expression machinery > R-loop homeostasis

Genes assigned to this bin (2):
- Soltu.DM.04G034330
- Soltu.DM.09G020540
